Biotin biosynthesis in Thermoactinomyces mirandus

Class: Cofactor biosynthesis. Proteins placed by automatic annotation (unreviewed entries).

Sub-pathway: 7,8-diaminononanoate from 8-amino-7-oxononanoate (SAM route)
Step 1 of 1: adenosylmethionine--8-amino-7-oxononanoate transaminase (EC 2.6.1.62). Genes: bioA (H2C83_07565, A0A7W1XRX4)
  (8S)-8-amino-7-oxononanoate + S-adenosyl-L-methionine = S-adenosyl-4-methylsulfanyl-2-oxobutanoate + (7R,8S)-7,8-diammoniononanoate [RHEA:16861]

Sub-pathway: biotin from 7,8-diaminononanoate
Step 1 of 2: dethiobiotin synthase (EC 6.3.3.3). Genes: bioD (H2C83_07570, A0A7W1XS69)
  (7R,8S)-7,8-diammoniononanoate + CO2 + ATP = (4R,5S)-dethiobiotin + ADP + phosphate + 3 H(+) [RHEA:15805]
  (7R,8S)-8-amino-7-(carboxyamino)nonanoate + ATP = (4R,5S)-dethiobiotin + ADP + phosphate + H(+) [RHEA:63684]
Step 2 of 2: biotin synthase (EC 2.8.1.6). Genes: bioB (H2C83_07575, A0A7W1XS42)
  (4R,5S)-dethiobiotin + (sulfur carrier)-SH + 2 reduced [2Fe-2S]-[ferredoxin] + 2 S-adenosyl-L-methionine = (sulfur carrier)-H + biotin + 2 5'-deoxyadenosine + 2 L-methionine + 2 oxidized [2Fe-2S]-[ferredoxin] [RHEA:22060]

Not placed at a step:
Member: malonyl-[acyl-carrier protein] O-methyltransferase (EC 2.1.1.197). Genes: bioC (H2C83_07590, A0A7W2AQP7)
  malonyl-[ACP] + S-adenosyl-L-methionine = malonyl-[ACP] methyl ester + S-adenosyl-L-homocysteine [RHEA:17105]
Member: 8-amino-7-oxononanoate synthase (EC 2.3.1.47). Genes: bioF (H2C83_07580, A0A7W1XS76)
  6-carboxyhexanoyl-[ACP] + L-alanine + H(+) = (8S)-8-amino-7-oxononanoate + holo-[ACP] + CO2 [RHEA:42288]
